Glycolysis in Euperipatoides rowelli

Class: Carbohydrate degradation. Proteins placed by automatic annotation (unreviewed entries).

Sub-pathway: D-glyceraldehyde 3-phosphate from glycerone phosphate
Step 1 of 1: triose-phosphate isomerase (EC 5.3.1.1). Genes: D0URZ7
  D-glyceraldehyde 3-phosphate = dihydroxyacetone phosphate [RHEA:18585]
